L-methionine biosynthesis via de novo pathway in Acholeplasma oculi

Class: Amino-acid biosynthesis. Proteins placed by automatic annotation (unreviewed entries).

Sub-pathway: L-homoserine from L-aspartate
Step 1 of 3: aspartate kinase (EC 2.7.2.4). Genes: thrA (Aocu_09000, A0A061AAU9)
  L-aspartate + ATP = 4-phospho-L-aspartate + ADP [RHEA:23776]
Step 2 of 3: aspartate-semialdehyde dehydrogenase (EC 1.2.1.11). Genes: asd (Aocu_08980, A0A061AH77)
  L-aspartate 4-semialdehyde + phosphate + NADP(+) = 4-phospho-L-aspartate + NADPH + H(+) [RHEA:24284]
